# Pentose and glucuronate interconversions - Rathayibacter rathayi
KEGG pathway rry00040
Organism: Rathayibacter rathayi (Prokaryotes > Bacteria > Actinomycetota > Rathayibacter)
Projected from a reference pathway through KEGG orthologs, so not all of it need apply to this organism.
Class: Metabolism > Carbohydrate metabolism

Reactions:
UDP-glucose <=> UDP-glucuronate. UDP-glucose + H2O + 2 NAD+ <=> UDP-glucuronate + 2 NADH + 2 H+ (R00286, EC 1.1.1.22). Catalysed by UDPglucose 6-dehydrogenase: C1O28_09805.
D-Xylulose <=> D-Xylulose 5-phosphate. ATP + D-Xylulose <=> ADP + D-Xylulose 5-phosphate (R01639, EC 2.7.1.17). Catalysed by xylulokinase: xylB (C1O28_09955).
D-Glucose 1-phosphate => UDP-glucose. UTP + D-Glucose 1-phosphate <=> Diphosphate + UDP-glucose (R00289, EC 2.7.7.9). Catalysed by UTP--glucose-1-phosphate uridylyltransferase: galU (C1O28_02960).
D-Xylose <=> D-Xylulose (R01432, EC 5.3.1.5). Catalysed by xylose isomerase: C1O28_09950.
Xylitol => D-Xylose. Xylitol + Oxygen <=> D-Xylose + Hydrogen peroxide (R07152, EC 1.1.3.41). Catalysed by alditol oxidase: C1O28_12095.
D-Ribulose 5-phosphate <=> D-Xylulose 5-phosphate (R01529, EC 5.1.3.1). Catalysed by ribulose-phosphate 3-epimerase: rpe (C1O28_05380).
L-Arabinose <=> L-Ribulose (R01761, EC 5.3.1.4). Catalysed by L-arabinose isomerase: C1O28_11670.
L-Ribulose 5-phosphate <=> D-Xylulose 5-phosphate (R05850, EC 5.1.3.4). Catalysed by L-ribulose-5-phosphate 4-epimerase: C1O28_11665.
